Regulon: Pbr019675.1 targets
Species: Pyrus bretschneideri
Database: PlantRegMap
Method: promoter scan with the factor's binding motif, no further support

Genes with the motif in their promoter (137):
Pbr000015.1, Pbr000168.1, Pbr000272.1, Pbr000284.1, Pbr000547.1, Pbr000654.1, Pbr000850.1, Pbr000872.1, Pbr001298.1, Pbr001439.1, Pbr001634.1, Pbr001707.1, Pbr002245.1, Pbr002281.1, Pbr002693.1, Pbr003046.1, Pbr003299.1, Pbr003581.1, Pbr003656.1, Pbr003670.1, Pbr004130.1, Pbr004290.1, Pbr004380.1, Pbr005005.1, Pbr005669.1,
Pbr006570.1, Pbr007398.1, Pbr007692.1, Pbr008502.1, Pbr008628.1, Pbr008839.1, Pbr008854.1, Pbr009031.1, Pbr009041.1, Pbr009285.1, Pbr010858.1, Pbr011095.1, Pbr011914.1, Pbr012188.1, Pbr012343.1, Pbr012750.1, Pbr012819.1, Pbr012984.1, Pbr013022.1, Pbr013297.1, Pbr013403.1, Pbr013537.1, Pbr013883.1, Pbr014123.1, Pbr014150.1,
Pbr014369.1, Pbr014524.1, Pbr014557.1, Pbr015116.1, Pbr015219.1, Pbr015269.1, Pbr015490.1, Pbr015661.1, Pbr015690.1, Pbr015740.1, Pbr015763.1, Pbr015794.1, Pbr016402.1, Pbr016561.1, Pbr016568.1, Pbr016570.1, Pbr017015.1, Pbr017403.1, Pbr018078.1, Pbr018124.1, Pbr018457.1, Pbr018853.1, Pbr018890.1, Pbr018923.1, Pbr019184.1,
Pbr019758.1, Pbr019790.1, Pbr019944.1, Pbr020144.1, Pbr020320.2, Pbr020476.1, Pbr020573.1, Pbr021034.1, Pbr022187.1, Pbr022856.1, Pbr022874.1, Pbr023086.1, Pbr023123.1, Pbr023902.1, Pbr025067.1, Pbr025468.1, Pbr026230.2, Pbr026690.1, Pbr027477.1, Pbr027555.2, Pbr027692.1, Pbr029953.1, Pbr030603.1, Pbr030680.1, Pbr030742.1,
Pbr030881.1, Pbr031464.1, Pbr031663.1, Pbr031669.1, Pbr031769.1, Pbr031778.1, Pbr032017.1, Pbr032128.3, Pbr033108.1, Pbr033616.1, Pbr033635.1, Pbr033887.2, Pbr034258.1, Pbr034473.1, Pbr034774.1, Pbr035159.3, Pbr035442.1, Pbr035511.2, Pbr035579.1, Pbr037533.1, Pbr037775.1, Pbr037808.1, Pbr037887.1, Pbr037931.1, Pbr038171.1,
Pbr038533.1, Pbr038612.1, Pbr039286.1, Pbr040083.1, Pbr040429.1, Pbr041938.2, Pbr042136.1, Pbr042291.1, Pbr042466.1, Pbr042761.1, Pbr042810.1, Pbr042867.1
